Hydrogen sulfide biosynthesis in Ampelomyces quisqualis

Class: Sulfur metabolism. Proteins placed by automatic annotation (unreviewed entries).

Sub-pathway: sulfite from sulfate
Step 1 of 3: sulfate adenylyltransferase (EC 2.7.7.4); adenylyl-sulfate kinase (EC 2.7.1.25). Genes: MET3 (BDU57DRAFT_520462, A0A6A5QFJ9)
  sulfate + ATP + H(+) = adenosine 5'-phosphosulfate + diphosphate [RHEA:18133]
  adenosine 5'-phosphosulfate + ATP = 3'-phosphoadenylyl sulfate + ADP + H(+) [RHEA:24152]
Step 2 of 3: adenylyl-sulfate kinase (EC 2.7.1.25). Genes: BDU57DRAFT_484444 (A0A6A5QAU3)
  adenosine 5'-phosphosulfate + ATP = 3'-phosphoadenylyl sulfate + ADP + H(+) [RHEA:24152]
